N-acetylneuraminate metabolism in Amnibacterium setariae

Class: Amino-sugar metabolism. Proteins placed by automatic annotation (unreviewed entries).

Member: N-acylneuraminate cytidylyltransferase (EC 2.7.7.43). Genes: D1781_03025 (A0A3A1U4T3)
  an N-acylneuraminate + CTP = a CMP-N-acyl-beta-neuraminate + diphosphate [RHEA:11344]
